# Mycolic acid biosynthesis - Microbacterium testaceum
KEGG pathway mts00074
Organism: Microbacterium testaceum (Prokaryotes > Bacteria > Actinomycetota > Microbacterium)
Genes are placed on KEGG's reference pathway by orthology. The organism may not use every step.
Class: Metabolism > Lipid metabolism

Mycolic acids are alpha-alkyl, beta-hydroxy long-chain fatty acids, which are essential components of the cell walls of mycobacteria and related bacteria such as Nocardia and Rhodococcus. The structures of mycolic acids are composed of a meromycolic chain and an alpha-branch. Functional groups and carbon chain lengths vary depending on the genus, species and strain levels of bacteria. Corynebacteria also synthesize mycolic acids, called corynomycolic acids, which are shorter and less modified than mycobacterial mycolic acids. In mycobacteria, the biosynthetic pathway starts with de novo synthesis and elongation of fatty acids by FAS I and FAS II, respectively. FAS II products undergo further elongation, desaturation and modification to produce meromycolic acids, while carboxylation of very-long-chain acyl-CoA further elongated by FAS I yields carboxyacyl-CoA (alpha-branch). Mycolic beta-ketoester formed by condensation of the activated meromycolic chain and the carboxylated acyl chain, upon reduction, leads to the mature mycolate, TMM (trehalose monomycolate). Mycolyltransferase (Ag85) then catalyzes the transfer of a mycolate from TMM to the cell wall arabinogalactan and to other TMMs to form mAGP and TDM (trehalose dimycolate), respectively.

## Reactions
* Acetyl-CoA => Malonyl-CoA. ATP + Acetyl-CoA + HCO3- <=> ADP + Orthophosphate + Malonyl-CoA (R00742, EC 6.4.1.2). Catalysed by acetyl-CoA/propionyl-CoA/long-chain acyl-CoA carboxylase, biotin carboxylase, biotin carboxyl carrier protein: accC (MTES_0597).
* Malonyl-CoA + Acyl-carrier protein => Malonyl-[acyl-carrier protein]. Malonyl-CoA + Acyl-carrier protein <=> CoA + Malonyl-[acyl-carrier protein] (R01626, EC 2.3.1.39). Catalysed by [acyl-carrier-protein] S-malonyltransferase: fabD (MTES_3433).
* Very-long-chain acyl-CoA => Very-long-chain alpha-carboxyacyl-CoA. ATP + Very-long-chain acyl-CoA + HCO3- <=> ADP + Orthophosphate + Very-long-chain alpha-carboxyacyl-CoA (R13256, EC 6.4.1.-). Catalysed by acetyl-CoA/propionyl-CoA/long-chain acyl-CoA carboxylase, biotin carboxylase, biotin carboxyl carrier protein: accC; propionyl-CoA/long-chain acyl-CoA carboxylase carboxyl transferase subunit: pccB (MTES_0590).
* Apo-[acyl-carrier protein] => Acyl-carrier protein. CoA + Apo-[acyl-carrier protein] <=> Adenosine 3',5'-bisphosphate + Acyl-carrier protein (R01625, EC 2.7.8.7). Catalysed by holo-[acyl-carrier protein] synthase: MTES_0827.

## Other genes on the map
* acpP (MTES_3431): acyl carrier protein [K02078]
